Thecc1EG017382 targets
Theobroma cacao, PlantRegMap

Method: promoter scan with the factor's binding motif, no further support

Genes with the motif in their promoter (1801):
Thecc1EG011067, Thecc1EG021987, Thecc1EG016067, Thecc1EG003029, Thecc1EG030798, Thecc1EG021930, Thecc1EG004357, Thecc1EG034043, Thecc1EG034524, Thecc1EG027958, Thecc1EG032467, Thecc1EG006534, Thecc1EG042611, Thecc1EG004803, Thecc1EG034284, Thecc1EG034453, Thecc1EG010231, Thecc1EG020104, Thecc1EG021239, Thecc1EG028729, Thecc1EG027348, Thecc1EG019673, Thecc1EG022360, Thecc1EG020410, Thecc1EG033707,
Thecc1EG042750, Thecc1EG007750, Thecc1EG016517, Thecc1EG019767, Thecc1EG004495, Thecc1EG005726, Thecc1EG037650, Thecc1EG025701, Thecc1EG019150, Thecc1EG012331, Thecc1EG003955, Thecc1EG022094, Thecc1EG021525, Thecc1EG005949, Thecc1EG037002, Thecc1EG014487, Thecc1EG002676, Thecc1EG022546, Thecc1EG011481, Thecc1EG022636, Thecc1EG005028, Thecc1EG016945, Thecc1EG038448, Thecc1EG004989, Thecc1EG024536,
Thecc1EG016710, Thecc1EG000781, Thecc1EG006264, Thecc1EG015472, Thecc1EG033690, Thecc1EG021492, Thecc1EG032564, Thecc1EG003704, Thecc1EG008666, Thecc1EG044693, Thecc1EG014580, Thecc1EG028860, Thecc1EG018487, Thecc1EG006767, Thecc1EG023820, Thecc1EG004676, Thecc1EG033524, Thecc1EG042989, Thecc1EG035004, Thecc1EG007084, Thecc1EG041346, Thecc1EG037586, Thecc1EG040928, Thecc1EG026779, Thecc1EG037149,
Thecc1EG036797, Thecc1EG022348, Thecc1EG020099, Thecc1EG030653, Thecc1EG005245, Thecc1EG027788, Thecc1EG007616, Thecc1EG032042, Thecc1EG030017, Thecc1EG015009, Thecc1EG010973, Thecc1EG031604, Thecc1EG019796, Thecc1EG001710, Thecc1EG019633, Thecc1EG014459, Thecc1EG021748, Thecc1EG016483, Thecc1EG004820, Thecc1EG014601, Thecc1EG023237, Thecc1EG007128, Thecc1EG000022, Thecc1EG012850, Thecc1EG015887,
Thecc1EG015872, Thecc1EG006838, Thecc1EG035211, Thecc1EG021122, Thecc1EG005695, Thecc1EG026595, Thecc1EG043268, Thecc1EG027584, Thecc1EG031629, Thecc1EG020344, Thecc1EG005560, Thecc1EG030334, Thecc1EG015031, Thecc1EG036991, Thecc1EG002783, Thecc1EG037943, Thecc1EG029871, Thecc1EG034334, Thecc1EG011570, Thecc1EG001193, Thecc1EG025189, Thecc1EG022095, Thecc1EG037786, Thecc1EG002435, Thecc1EG042069,
Thecc1EG036468, Thecc1EG038675, Thecc1EG034457, Thecc1EG029415, Thecc1EG040656, Thecc1EG025576, Thecc1EG002360, Thecc1EG031766, Thecc1EG012293, Thecc1EG026745, Thecc1EG039974, Thecc1EG026787, Thecc1EG020615, Thecc1EG032469, Thecc1EG034486, Thecc1EG030868, Thecc1EG029236, Thecc1EG006206, Thecc1EG045379, Thecc1EG025271, Thecc1EG039929, Thecc1EG015956, Thecc1EG001499, Thecc1EG021522, Thecc1EG028735,
Thecc1EG017368, Thecc1EG015860, Thecc1EG024873, Thecc1EG006878, Thecc1EG008216, Thecc1EG011710, Thecc1EG005843, Thecc1EG026578, Thecc1EG001042, Thecc1EG013198, Thecc1EG036344, Thecc1EG041685, Thecc1EG007369, Thecc1EG001346, Thecc1EG008311, Thecc1EG029489, Thecc1EG029312, Thecc1EG001713, Thecc1EG020362, Thecc1EG028044, Thecc1EG000697, Thecc1EG024196, Thecc1EG041366, Thecc1EG029209, Thecc1EG005746,
Thecc1EG037580, Thecc1EG000061, Thecc1EG001926, Thecc1EG005998, Thecc1EG004398, Thecc1EG045324, Thecc1EG000908, Thecc1EG025848, Thecc1EG034590, Thecc1EG031941, Thecc1EG033455, Thecc1EG028994, Thecc1EG029946, Thecc1EG021396, Thecc1EG015861, Thecc1EG039669, Thecc1EG028884, Thecc1EG005082, Thecc1EG017339, Thecc1EG006537, Thecc1EG042344, Thecc1EG040529, Thecc1EG029081, Thecc1EG010625, Thecc1EG006005,
Thecc1EG042925, Thecc1EG025743, Thecc1EG019866, Thecc1EG021376, Thecc1EG025276, Thecc1EG003972, Thecc1EG032716, Thecc1EG008184, Thecc1EG006601, Thecc1EG021549, Thecc1EG029137, Thecc1EG014996, Thecc1EG007909, Thecc1EG032999, Thecc1EG022233, Thecc1EG027298, Thecc1EG012037, Thecc1EG034028, Thecc1EG038835, Thecc1EG041809, Thecc1EG021045, Thecc1EG020483, Thecc1EG020925, Thecc1EG030194, Thecc1EG011794,
Thecc1EG030228, Thecc1EG011486, Thecc1EG007184, Thecc1EG021833, Thecc1EG006766, Thecc1EG042259, Thecc1EG011923, Thecc1EG038359, Thecc1EG033896, Thecc1EG027000, Thecc1EG001810, Thecc1EG020924, Thecc1EG000986, Thecc1EG042297, Thecc1EG011639, Thecc1EG035166, Thecc1EG042136, Thecc1EG034484, Thecc1EG034050, Thecc1EG005598, Thecc1EG042322, Thecc1EG024025, Thecc1EG000308, Thecc1EG019127, Thecc1EG044705,
Thecc1EG005571, Thecc1EG034131, Thecc1EG032420, Thecc1EG032170, Thecc1EG004827, Thecc1EG021135, Thecc1EG005945, Thecc1EG002551, Thecc1EG021318, Thecc1EG032454, Thecc1EG026009, Thecc1EG014394, Thecc1EG042045, Thecc1EG020363, Thecc1EG001723, Thecc1EG036769, Thecc1EG006685, Thecc1EG041471, Thecc1EG039557, Thecc1EG045535, Thecc1EG022926, Thecc1EG003905, Thecc1EG028985, Thecc1EG005772, Thecc1EG000648,
Thecc1EG042994, Thecc1EG019645, Thecc1EG041355, Thecc1EG030078, Thecc1EG046709, Thecc1EG001044, Thecc1EG033861, Thecc1EG029501, Thecc1EG044928, Thecc1EG032472, Thecc1EG007106, Thecc1EG041062, Thecc1EG045559, Thecc1EG038119, Thecc1EG040726, Thecc1EG016864, Thecc1EG006995, Thecc1EG038005, Thecc1EG001674, Thecc1EG045326, Thecc1EG015977, Thecc1EG046864, Thecc1EG042365, Thecc1EG043659, Thecc1EG005908,
Thecc1EG046338, Thecc1EG034357, Thecc1EG018039, Thecc1EG014380, Thecc1EG037730, Thecc1EG026967, Thecc1EG006615, Thecc1EG037840, Thecc1EG012834, Thecc1EG036366, Thecc1EG000147, Thecc1EG035774, Thecc1EG030850, Thecc1EG020683, Thecc1EG031722, Thecc1EG041042, Thecc1EG042875, Thecc1EG001349, Thecc1EG006637, Thecc1EG001022, Thecc1EG042781, Thecc1EG037050, Thecc1EG029035, Thecc1EG031841, Thecc1EG030092,
Thecc1EG034812, Thecc1EG026361, Thecc1EG001534, Thecc1EG004494, Thecc1EG002131, Thecc1EG044534, Thecc1EG020024, Thecc1EG021412, Thecc1EG000786, Thecc1EG004180, Thecc1EG016688, Thecc1EG026456, Thecc1EG020197, Thecc1EG018597, Thecc1EG025063, Thecc1EG036972, Thecc1EG000704, Thecc1EG004541, Thecc1EG046423, Thecc1EG017288, Thecc1EG011962, Thecc1EG022227, Thecc1EG000170, Thecc1EG032502, Thecc1EG029816,
Thecc1EG034262, Thecc1EG036070, Thecc1EG044595, Thecc1EG000502, Thecc1EG012562, Thecc1EG040038, Thecc1EG026435, Thecc1EG042111, Thecc1EG038806, Thecc1EG040374, Thecc1EG028037, Thecc1EG006636, Thecc1EG031140, Thecc1EG002477, Thecc1EG023099, Thecc1EG025733, Thecc1EG014213, Thecc1EG005904, Thecc1EG011914, Thecc1EG007290, Thecc1EG022305, Thecc1EG043124, Thecc1EG027093, Thecc1EG045327, Thecc1EG044063,
Thecc1EG038202, Thecc1EG021454, Thecc1EG034591, Thecc1EG014723, Thecc1EG036826, Thecc1EG008084, Thecc1EG005056, Thecc1EG017765, Thecc1EG038930, Thecc1EG033915, Thecc1EG043126, Thecc1EG019659, Thecc1EG041272, Thecc1EG004768, Thecc1EG004732, Thecc1EG021936, Thecc1EG042329, Thecc1EG032044, Thecc1EG016558, Thecc1EG011178, Thecc1EG011643, Thecc1EG020685, Thecc1EG037337, Thecc1EG019677, Thecc1EG029939,
Thecc1EG027106, Thecc1EG031853, Thecc1EG041644, Thecc1EG027281, Thecc1EG022449, Thecc1EG019322, Thecc1EG012743, Thecc1EG011833, Thecc1EG034867, Thecc1EG040993, Thecc1EG008819, Thecc1EG026343, Thecc1EG046272, Thecc1EG005058, Thecc1EG000342, Thecc1EG006387, Thecc1EG037901, Thecc1EG007563, Thecc1EG005686, Thecc1EG029130, Thecc1EG000290, Thecc1EG030239, Thecc1EG017861, Thecc1EG008088, Thecc1EG000984,
Thecc1EG042251, Thecc1EG016428, Thecc1EG028876, Thecc1EG037985, Thecc1EG034558, Thecc1EG020281, Thecc1EG034721, Thecc1EG000595, Thecc1EG032047, Thecc1EG025457, Thecc1EG038006, Thecc1EG030867, Thecc1EG000289, Thecc1EG016250, Thecc1EG009619, Thecc1EG038407, Thecc1EG016085, Thecc1EG010263, Thecc1EG001230, Thecc1EG005913, Thecc1EG043455, Thecc1EG030936, Thecc1EG034961, Thecc1EG034672, Thecc1EG004137,
Thecc1EG014715, Thecc1EG042327, Thecc1EG045610, Thecc1EG001676, Thecc1EG005717, Thecc1EG037246, Thecc1EG000462, Thecc1EG004629, Thecc1EG030814, Thecc1EG006787, Thecc1EG021147, Thecc1EG030086, Thecc1EG015190, Thecc1EG038494, Thecc1EG000032, Thecc1EG042446, Thecc1EG013922, Thecc1EG016319, Thecc1EG021049, Thecc1EG030518, Thecc1EG016236, Thecc1EG033178, Thecc1EG028444, Thecc1EG026642, Thecc1EG000826,
Thecc1EG002688, Thecc1EG014944, Thecc1EG018711, Thecc1EG044376, Thecc1EG038311, Thecc1EG010772, Thecc1EG004753, Thecc1EG021196, Thecc1EG010115, Thecc1EG036034, Thecc1EG027375, Thecc1EG047017, Thecc1EG022074, Thecc1EG006174, Thecc1EG015127, Thecc1EG030293, Thecc1EG009915, Thecc1EG022361, Thecc1EG026819, Thecc1EG043617, Thecc1EG017371, Thecc1EG016938, Thecc1EG032573, Thecc1EG005964, Thecc1EG004671,
Thecc1EG002925, Thecc1EG030052, Thecc1EG036667, Thecc1EG005601, Thecc1EG014547, Thecc1EG004718, Thecc1EG037119, Thecc1EG030214, Thecc1EG021010, Thecc1EG025391, Thecc1EG045018, Thecc1EG006847, Thecc1EG005005, Thecc1EG011364, Thecc1EG008432, Thecc1EG041284, Thecc1EG016755, Thecc1EG046943, Thecc1EG040575, Thecc1EG036365, Thecc1EG042767, Thecc1EG033451, Thecc1EG019721, Thecc1EG034172, Thecc1EG034141,
Thecc1EG036038, Thecc1EG001722, Thecc1EG044764, Thecc1EG001168, Thecc1EG006136, Thecc1EG034809, Thecc1EG041772, Thecc1EG046686, Thecc1EG035024, Thecc1EG003892, Thecc1EG025044, Thecc1EG011280, Thecc1EG004556, Thecc1EG000385, Thecc1EG021212, Thecc1EG007740, Thecc1EG043206, Thecc1EG015916, Thecc1EG040662, Thecc1EG034192, Thecc1EG026904, Thecc1EG042459, Thecc1EG008922, Thecc1EG007154, Thecc1EG002436,
Thecc1EG020223, Thecc1EG019345, Thecc1EG027014, Thecc1EG036828, Thecc1EG033176, Thecc1EG012960, Thecc1EG033990, Thecc1EG025537, Thecc1EG022393, Thecc1EG014800, Thecc1EG004169, Thecc1EG000470, Thecc1EG042071, Thecc1EG046421, Thecc1EG021968, Thecc1EG034695, Thecc1EG011704, Thecc1EG034019, Thecc1EG007096, Thecc1EG024343, Thecc1EG046425, Thecc1EG015701, Thecc1EG000677, Thecc1EG015612, Thecc1EG046079,
Thecc1EG036233, Thecc1EG019544, Thecc1EG046008, Thecc1EG041286, Thecc1EG037392, Thecc1EG015015, Thecc1EG037289, Thecc1EG014044, Thecc1EG037652, Thecc1EG005192, Thecc1EG010406, Thecc1EG024317, Thecc1EG038315, Thecc1EG044663, Thecc1EG012013, Thecc1EG010551, Thecc1EG046946, Thecc1EG027308, Thecc1EG027499, Thecc1EG042364, Thecc1EG021516, Thecc1EG004039, Thecc1EG015855, Thecc1EG041761, Thecc1EG032181,
Thecc1EG018051, Thecc1EG011907, Thecc1EG029675, Thecc1EG028730, Thecc1EG018488, Thecc1EG036777, Thecc1EG011971, Thecc1EG007959, Thecc1EG042181, Thecc1EG021785, Thecc1EG014156, Thecc1EG005832, Thecc1EG027148, Thecc1EG000407, Thecc1EG042278, Thecc1EG015810, Thecc1EG028740, Thecc1EG037472, Thecc1EG005702, Thecc1EG042600, Thecc1EG007626, Thecc1EG011665, Thecc1EG010511, Thecc1EG022556, Thecc1EG005976,
Thecc1EG040834, Thecc1EG038305, Thecc1EG002618, Thecc1EG016263, Thecc1EG022359, Thecc1EG026978, Thecc1EG032432, Thecc1EG029324, Thecc1EG027726, Thecc1EG029557, Thecc1EG037673, Thecc1EG026393, Thecc1EG015173, Thecc1EG033974, Thecc1EG041148, Thecc1EG042686, Thecc1EG000288, Thecc1EG033792, Thecc1EG015267, Thecc1EG041219, Thecc1EG024632, Thecc1EG011053, Thecc1EG019631, Thecc1EG019694, Thecc1EG024810,
Thecc1EG011709, Thecc1EG010553, Thecc1EG038175, Thecc1EG000254, Thecc1EG018712, Thecc1EG034005, Thecc1EG009743, Thecc1EG033836, Thecc1EG011138, Thecc1EG034430, Thecc1EG005299, Thecc1EG032163, Thecc1EG014795, Thecc1EG042317, Thecc1EG017687, Thecc1EG004263, Thecc1EG046018, Thecc1EG034149, Thecc1EG031682, Thecc1EG010116, Thecc1EG037362, Thecc1EG034533, Thecc1EG034696, Thecc1EG011155, Thecc1EG037293,
Thecc1EG000664, Thecc1EG017336, Thecc1EG011754, Thecc1EG011816, Thecc1EG000988, Thecc1EG034819, Thecc1EG021592, Thecc1EG005895, Thecc1EG034020, Thecc1EG007030, Thecc1EG037345, Thecc1EG030231, Thecc1EG027427, Thecc1EG006835, Thecc1EG030381, Thecc1EG017685, Thecc1EG021451, Thecc1EG021521, Thecc1EG036333, Thecc1EG041636, Thecc1EG006424, Thecc1EG015687, Thecc1EG006901, Thecc1EG042670, Thecc1EG023371,
Thecc1EG022785, Thecc1EG014692, Thecc1EG028353, Thecc1EG041762, Thecc1EG026028, Thecc1EG029425, Thecc1EG046137, Thecc1EG037785, Thecc1EG042388, Thecc1EG000045, Thecc1EG028838, Thecc1EG011835, Thecc1EG013524, Thecc1EG031607, Thecc1EG001870, Thecc1EG042330, Thecc1EG006199, Thecc1EG015384, Thecc1EG021213, Thecc1EG034194, Thecc1EG018116, Thecc1EG000875, Thecc1EG034348, Thecc1EG037103, Thecc1EG037290,
Thecc1EG025200, Thecc1EG033832, Thecc1EG010333, Thecc1EG004564, Thecc1EG016845, Thecc1EG007074, Thecc1EG029738, Thecc1EG006268, Thecc1EG021337, Thecc1EG021777, Thecc1EG042687, Thecc1EG043355, Thecc1EG005349, Thecc1EG038396, Thecc1EG045637, Thecc1EG036841, Thecc1EG007967, Thecc1EG042664, Thecc1EG015828, Thecc1EG007218, Thecc1EG024182, Thecc1EG041490, Thecc1EG008181, Thecc1EG028337, Thecc1EG006185,
Thecc1EG004683, Thecc1EG031729, Thecc1EG037237, Thecc1EG009019, Thecc1EG017367, Thecc1EG007057, Thecc1EG025968, Thecc1EG021583, Thecc1EG021684, Thecc1EG035528, Thecc1EG030756, Thecc1EG020368, Thecc1EG023903, Thecc1EG021044, Thecc1EG002674, Thecc1EG037863, Thecc1EG010785, Thecc1EG010008, Thecc1EG000358, Thecc1EG034307, Thecc1EG016392, Thecc1EG016091, Thecc1EG021872, Thecc1EG042413, Thecc1EG020280,
Thecc1EG010109, Thecc1EG025031, Thecc1EG024783, Thecc1EG029047, Thecc1EG000189, Thecc1EG012896, Thecc1EG016484, Thecc1EG007643, Thecc1EG038920, Thecc1EG011296, Thecc1EG004488, Thecc1EG041781, Thecc1EG007020, Thecc1EG042316, Thecc1EG034905, Thecc1EG037247, Thecc1EG005247, Thecc1EG021360, Thecc1EG020205, Thecc1EG030266, Thecc1EG030423, Thecc1EG030805, Thecc1EG027401, Thecc1EG037326, Thecc1EG024639,
Thecc1EG045947, Thecc1EG011723, Thecc1EG005392, Thecc1EG047055, Thecc1EG024993, Thecc1EG037944, Thecc1EG011644, Thecc1EG031514, Thecc1EG003898, Thecc1EG004308, Thecc1EG037816, Thecc1EG000857, Thecc1EG044644, Thecc1EG011363, Thecc1EG025742, Thecc1EG008724, Thecc1EG015358, Thecc1EG011904, Thecc1EG000207, Thecc1EG019300, Thecc1EG034771, Thecc1EG035524, Thecc1EG045592, Thecc1EG006137, Thecc1EG045288,
Thecc1EG016647, Thecc1EG022050, Thecc1EG046888, Thecc1EG045617, Thecc1EG009465, Thecc1EG007187, Thecc1EG029119, Thecc1EG018356, Thecc1EG046122, Thecc1EG001595, Thecc1EG037353, Thecc1EG000679, Thecc1EG015564, Thecc1EG012008, Thecc1EG037487, Thecc1EG008310, Thecc1EG042282, Thecc1EG015743, Thecc1EG001229, Thecc1EG037976, Thecc1EG041398, Thecc1EG029815, Thecc1EG018716, Thecc1EG040725, Thecc1EG015135,
Thecc1EG038143, Thecc1EG041786, Thecc1EG000612, Thecc1EG036819, Thecc1EG029496, Thecc1EG014766, Thecc1EG030528, Thecc1EG006020, Thecc1EG022515, Thecc1EG034989, Thecc1EG015723, Thecc1EG001287, Thecc1EG010479, Thecc1EG026465, Thecc1EG025339, Thecc1EG036837, Thecc1EG027152, Thecc1EG031428, Thecc1EG012217, Thecc1EG024636, Thecc1EG026496, Thecc1EG003954, Thecc1EG012260, Thecc1EG020695, Thecc1EG024505,
Thecc1EG042535, Thecc1EG014977, Thecc1EG022157, Thecc1EG004086, Thecc1EG026459, Thecc1EG036433, Thecc1EG033835, Thecc1EG021050, Thecc1EG044503, Thecc1EG042127, Thecc1EG031132, Thecc1EG005246, Thecc1EG010372, Thecc1EG006126, Thecc1EG002875, Thecc1EG022303, Thecc1EG011431, Thecc1EG037364, Thecc1EG018321, Thecc1EG020175, Thecc1EG011741, Thecc1EG020225, Thecc1EG019139, Thecc1EG037369, Thecc1EG010512,
Thecc1EG010809, Thecc1EG024604, Thecc1EG014442, Thecc1EG005120, Thecc1EG041447, Thecc1EG004971, Thecc1EG046412, Thecc1EG035808, Thecc1EG005433, Thecc1EG021349, Thecc1EG041365, Thecc1EG004436, Thecc1EG002795, Thecc1EG039524, Thecc1EG041739, Thecc1EG024852, Thecc1EG014102, Thecc1EG021929, Thecc1EG022044, Thecc1EG044875, Thecc1EG032408, Thecc1EG027550, Thecc1EG020859, Thecc1EG021173, Thecc1EG013966,
Thecc1EG022076, Thecc1EG020273, Thecc1EG000194, Thecc1EG029833, Thecc1EG022566, Thecc1EG008721, Thecc1EG030193, Thecc1EG042089, Thecc1EG019109, Thecc1EG033761, Thecc1EG009524, Thecc1EG005300, Thecc1EG007639, Thecc1EG005888, Thecc1EG015836, Thecc1EG007941, Thecc1EG041830, Thecc1EG036040, Thecc1EG008817, Thecc1EG042178, Thecc1EG000287, Thecc1EG015913, Thecc1EG027560, Thecc1EG021444, Thecc1EG038389,
Thecc1EG027814, Thecc1EG007155, Thecc1EG019695, Thecc1EG015052, Thecc1EG024336, Thecc1EG038912, Thecc1EG030001, Thecc1EG029373, Thecc1EG006366, Thecc1EG032231, Thecc1EG024342, Thecc1EG022924, Thecc1EG001742, Thecc1EG005992, Thecc1EG035475, Thecc1EG041894, Thecc1EG037390, Thecc1EG031068, Thecc1EG026568, Thecc1EG036969, Thecc1EG006805, Thecc1EG007986, Thecc1EG016741, Thecc1EG011714, Thecc1EG017658,
Thecc1EG030191, Thecc1EG037952, Thecc1EG042976, Thecc1EG021487, Thecc1EG011896, Thecc1EG020020, Thecc1EG002829, Thecc1EG040200, Thecc1EG004492, Thecc1EG018916, Thecc1EG015830, Thecc1EG006238, Thecc1EG030767, Thecc1EG006888, Thecc1EG006937, Thecc1EG037955, Thecc1EG031798, Thecc1EG041697, Thecc1EG025759, Thecc1EG009681, Thecc1EG000998, Thecc1EG022507, Thecc1EG015820, Thecc1EG030364, Thecc1EG036881,
Thecc1EG016844, Thecc1EG022242, Thecc1EG010891, Thecc1EG026410, Thecc1EG030155, Thecc1EG016770, Thecc1EG036234, Thecc1EG026684, Thecc1EG015946, Thecc1EG040868, Thecc1EG011223, Thecc1EG018818, Thecc1EG031850, Thecc1EG029971, Thecc1EG029084, Thecc1EG004526, Thecc1EG029780, Thecc1EG001687, Thecc1EG011080, Thecc1EG012280, Thecc1EG039309, Thecc1EG001445, Thecc1EG022122, Thecc1EG030714, Thecc1EG015332,
Thecc1EG005969, Thecc1EG044717, Thecc1EG033993, Thecc1EG045079, Thecc1EG035132, Thecc1EG029739, Thecc1EG031310, Thecc1EG011750, Thecc1EG001553, Thecc1EG015286, Thecc1EG021197, Thecc1EG020973, Thecc1EG007613, Thecc1EG020568, Thecc1EG011585, Thecc1EG004922, Thecc1EG037761, Thecc1EG007350, Thecc1EG004920, Thecc1EG021657, Thecc1EG010075, Thecc1EG002878, Thecc1EG029556, Thecc1EG001227, Thecc1EG036773,
Thecc1EG034227, Thecc1EG002343, Thecc1EG015480, Thecc1EG010585, Thecc1EG006581, Thecc1EG006538, Thecc1EG036343, Thecc1EG045590, Thecc1EG004649, Thecc1EG002087, Thecc1EG045358, Thecc1EG011818, Thecc1EG036475, Thecc1EG017269, Thecc1EG000785, Thecc1EG037471, Thecc1EG020572, Thecc1EG042104, Thecc1EG030113, Thecc1EG002711, Thecc1EG016856, Thecc1EG015823, Thecc1EG037611, Thecc1EG005914, Thecc1EG000025,
Thecc1EG017091, Thecc1EG031592, Thecc1EG000063, Thecc1EG031319, Thecc1EG021973, Thecc1EG030855, Thecc1EG020100, Thecc1EG004441, Thecc1EG029566, Thecc1EG035014, Thecc1EG037621, Thecc1EG034636, Thecc1EG026313, Thecc1EG019218, Thecc1EG032576, Thecc1EG007543, Thecc1EG036796, Thecc1EG001669, Thecc1EG011815, Thecc1EG037828, Thecc1EG037470, Thecc1EG041188, Thecc1EG000812, Thecc1EG002117, Thecc1EG016445,
Thecc1EG042462, Thecc1EG038936, Thecc1EG021022, Thecc1EG037672, Thecc1EG007176, Thecc1EG022118, Thecc1EG012567, Thecc1EG024563, Thecc1EG037802, Thecc1EG005893, Thecc1EG030082, Thecc1EG002073, Thecc1EG046431, Thecc1EG034076, Thecc1EG006430, Thecc1EG014567, Thecc1EG010509, Thecc1EG015479, Thecc1EG022421, Thecc1EG026665, Thecc1EG026214, Thecc1EG001141, Thecc1EG020783, Thecc1EG043184, Thecc1EG029688,
Thecc1EG018674, Thecc1EG021940, Thecc1EG011966, Thecc1EG036897, Thecc1EG029820, Thecc1EG034772, Thecc1EG041342, Thecc1EG005238, Thecc1EG001591, Thecc1EG021585, Thecc1EG008182, Thecc1EG024053, Thecc1EG033892, Thecc1EG045560, Thecc1EG002276, Thecc1EG034445, Thecc1EG046719, Thecc1EG043005, Thecc1EG036286, Thecc1EG033029, Thecc1EG024814, Thecc1EG015712, Thecc1EG000693, Thecc1EG036994, Thecc1EG041906,
Thecc1EG024818, Thecc1EG019421, Thecc1EG016939, Thecc1EG029515, Thecc1EG026000, Thecc1EG030761, Thecc1EG042177, Thecc1EG008343, Thecc1EG034332, Thecc1EG030889, Thecc1EG014636, Thecc1EG025808, Thecc1EG015178, Thecc1EG041573, Thecc1EG037801, Thecc1EG039966, Thecc1EG016525, Thecc1EG011913, Thecc1EG035198, Thecc1EG015430, Thecc1EG006832, Thecc1EG036575, Thecc1EG006549, Thecc1EG042569, Thecc1EG013967,
Thecc1EG043281, Thecc1EG001050, Thecc1EG012621, Thecc1EG027978, Thecc1EG004660, Thecc1EG011145, Thecc1EG013691, Thecc1EG033373, Thecc1EG011996, Thecc1EG007413, Thecc1EG012150, Thecc1EG009683, Thecc1EG000172, Thecc1EG041383, Thecc1EG005099, Thecc1EG029831, Thecc1EG013012, Thecc1EG033464, Thecc1EG016740, Thecc1EG021593, Thecc1EG004869, Thecc1EG037327, Thecc1EG004496, Thecc1EG022792, Thecc1EG034739,
Thecc1EG001821, Thecc1EG011288, Thecc1EG022066, Thecc1EG003028, Thecc1EG000610, Thecc1EG034858, Thecc1EG034420, Thecc1EG022589, Thecc1EG016908, Thecc1EG041223, Thecc1EG022349, Thecc1EG012207, Thecc1EG010524, Thecc1EG004622, Thecc1EG007746, Thecc1EG024626, Thecc1EG041861, Thecc1EG029218, Thecc1EG026209, Thecc1EG036992, Thecc1EG025079, Thecc1EG002587, Thecc1EG007679, Thecc1EG008162, Thecc1EG042382,
Thecc1EG007754, Thecc1EG000125, Thecc1EG035238, Thecc1EG041749, Thecc1EG019327, Thecc1EG009385, Thecc1EG000924, Thecc1EG038997, Thecc1EG037636, Thecc1EG007921, Thecc1EG026818, Thecc1EG000794, Thecc1EG030057, Thecc1EG000206, Thecc1EG022302, Thecc1EG029532, Thecc1EG017705, Thecc1EG017434, Thecc1EG022341, Thecc1EG041684, Thecc1EG010230, Thecc1EG002474, Thecc1EG014729, Thecc1EG030323, Thecc1EG001236,
Thecc1EG030393, Thecc1EG006806, Thecc1EG019699, Thecc1EG012325, Thecc1EG006523, Thecc1EG029323, Thecc1EG021730, Thecc1EG002762, Thecc1EG000159, Thecc1EG041130, Thecc1EG038627, Thecc1EG005460, Thecc1EG037214, Thecc1EG025560, Thecc1EG029309, Thecc1EG021949, Thecc1EG018746, Thecc1EG005768, Thecc1EG018113, Thecc1EG015044, Thecc1EG032677, Thecc1EG028804, Thecc1EG000907, Thecc1EG004026, Thecc1EG038120,
Thecc1EG032899, Thecc1EG020328, Thecc1EG037696, Thecc1EG037409, Thecc1EG035033, Thecc1EG015610, Thecc1EG006897, Thecc1EG029020, Thecc1EG012025, Thecc1EG036220, Thecc1EG021627, Thecc1EG014396, Thecc1EG035623, Thecc1EG046676, Thecc1EG006186, Thecc1EG021442, Thecc1EG030069, Thecc1EG015334, Thecc1EG007617, Thecc1EG041123, Thecc1EG006484, Thecc1EG008392, Thecc1EG022012, Thecc1EG016604, Thecc1EG040724,
Thecc1EG015251, Thecc1EG029103, Thecc1EG031716, Thecc1EG027856, Thecc1EG009018, Thecc1EG024252, Thecc1EG033043, Thecc1EG043293, Thecc1EG014732, Thecc1EG042171, Thecc1EG021555, Thecc1EG038257, Thecc1EG031734, Thecc1EG021737, Thecc1EG032104, Thecc1EG041400, Thecc1EG045247, Thecc1EG007137, Thecc1EG026490, Thecc1EG002277, Thecc1EG000808, Thecc1EG023542, Thecc1EG006768, Thecc1EG042426, Thecc1EG020951,
Thecc1EG034829, Thecc1EG003703, Thecc1EG041068, Thecc1EG004657, Thecc1EG042592, Thecc1EG042648, Thecc1EG006791, Thecc1EG027734, Thecc1EG031178, Thecc1EG007747, Thecc1EG001697, Thecc1EG034191, Thecc1EG038375, Thecc1EG005445, Thecc1EG026929, Thecc1EG034021, Thecc1EG033028, Thecc1EG030630, Thecc1EG006198, Thecc1EG034258, Thecc1EG028339, Thecc1EG025251, Thecc1EG030521, Thecc1EG004505, Thecc1EG005639,
Thecc1EG001539, Thecc1EG020255, Thecc1EG044667, Thecc1EG036453, Thecc1EG034481, Thecc1EG020662, Thecc1EG038000, Thecc1EG006078, Thecc1EG029900, Thecc1EG004309, Thecc1EG042806, Thecc1EG002142, Thecc1EG000129, Thecc1EG029775, Thecc1EG011222, Thecc1EG001270, Thecc1EG037891, Thecc1EG037688, Thecc1EG012256, Thecc1EG005509, Thecc1EG016011, Thecc1EG030969, Thecc1EG006125, Thecc1EG035136, Thecc1EG042518,
Thecc1EG033995, Thecc1EG019881, Thecc1EG041126, Thecc1EG025817, Thecc1EG015773, Thecc1EG028484, Thecc1EG033973, Thecc1EG005994, Thecc1EG023093, Thecc1EG014962, Thecc1EG042775, Thecc1EG036126, Thecc1EG030318, Thecc1EG042443, Thecc1EG020231, Thecc1EG034159, Thecc1EG011586, Thecc1EG007035, Thecc1EG000038, Thecc1EG011840, Thecc1EG024866, Thecc1EG033752, Thecc1EG034547, Thecc1EG030250, Thecc1EG017497,
Thecc1EG020303, Thecc1EG046795, Thecc1EG020801, Thecc1EG020176, Thecc1EG006600, Thecc1EG033822, Thecc1EG025688, Thecc1EG004396, Thecc1EG006642, Thecc1EG034429, Thecc1EG041912, Thecc1EG038157, Thecc1EG034480, Thecc1EG041855, Thecc1EG000231, Thecc1EG007183, Thecc1EG020965, Thecc1EG042090, Thecc1EG026354, Thecc1EG017121, Thecc1EG016666, Thecc1EG005773, Thecc1EG026278, Thecc1EG034697, Thecc1EG007217,
Thecc1EG031111, Thecc1EG007906, Thecc1EG014635, Thecc1EG000880, Thecc1EG025037, Thecc1EG044670, Thecc1EG032997, Thecc1EG022060, Thecc1EG032374, Thecc1EG015005, Thecc1EG016673, Thecc1EG024901, Thecc1EG021011, Thecc1EG007630, Thecc1EG018940, Thecc1EG024415, Thecc1EG010516, Thecc1EG014902, Thecc1EG014362, Thecc1EG030060, Thecc1EG039973, Thecc1EG020406, Thecc1EG004990, Thecc1EG025845, Thecc1EG006940,
Thecc1EG002874, Thecc1EG043102, Thecc1EG028743, Thecc1EG011612, Thecc1EG042782, Thecc1EG030441, Thecc1EG011548, Thecc1EG016326, Thecc1EG045023, Thecc1EG009707, Thecc1EG004666, Thecc1EG010781, Thecc1EG017384, Thecc1EG016954, Thecc1EG005411, Thecc1EG014595, Thecc1EG021494, Thecc1EG000503, Thecc1EG005936, Thecc1EG005868, Thecc1EG007593, Thecc1EG041248, Thecc1EG016662, Thecc1EG004200, Thecc1EG011901,
Thecc1EG041609, Thecc1EG011660, Thecc1EG042683, Thecc1EG014994, Thecc1EG005931, Thecc1EG034947, Thecc1EG036942, Thecc1EG022902, Thecc1EG028286, Thecc1EG004960, Thecc1EG024922, Thecc1EG020588, Thecc1EG029606, Thecc1EG008260, Thecc1EG025980, Thecc1EG035721, Thecc1EG012162, Thecc1EG029391, Thecc1EG020145, Thecc1EG012216, Thecc1EG020584, Thecc1EG021008, Thecc1EG042984, Thecc1EG039510, Thecc1EG007723,
Thecc1EG037231, Thecc1EG005021, Thecc1EG015873, Thecc1EG006776, Thecc1EG000372, Thecc1EG046716, Thecc1EG044781, Thecc1EG000987, Thecc1EG033847, Thecc1EG002904, Thecc1EG011974, Thecc1EG022635, Thecc1EG026988, Thecc1EG034448, Thecc1EG041234, Thecc1EG040866, Thecc1EG034356, Thecc1EG019161, Thecc1EG000673, Thecc1EG016743, Thecc1EG024868, Thecc1EG019997, Thecc1EG046974, Thecc1EG006931, Thecc1EG008476,
Thecc1EG006197, Thecc1EG020436, Thecc1EG016585, Thecc1EG021326, Thecc1EG012889, Thecc1EG011511, Thecc1EG009678, Thecc1EG036932, Thecc1EG034064, Thecc1EG031368, Thecc1EG037135, Thecc1EG010501, Thecc1EG012063, Thecc1EG015353, Thecc1EG015248, Thecc1EG030629, Thecc1EG022977, Thecc1EG038145, Thecc1EG006548, Thecc1EG000133, Thecc1EG020722, Thecc1EG043707, Thecc1EG003999, Thecc1EG029247, Thecc1EG003916,
Thecc1EG024253, Thecc1EG000058, Thecc1EG042986, Thecc1EG034795, Thecc1EG006941, Thecc1EG016537, Thecc1EG030232, Thecc1EG006401, Thecc1EG044148, Thecc1EG021776, Thecc1EG024865, Thecc1EG007760, Thecc1EG016768, Thecc1EG008138, Thecc1EG034072, Thecc1EG032188, Thecc1EG024635, Thecc1EG004442, Thecc1EG026128, Thecc1EG025994, Thecc1EG016073, Thecc1EG022052, Thecc1EG024883, Thecc1EG034095, Thecc1EG043377,
Thecc1EG004522, Thecc1EG011834, Thecc1EG015234, Thecc1EG035135, Thecc1EG021016, Thecc1EG038048, Thecc1EG030160, Thecc1EG026035, Thecc1EG033963, Thecc1EG044826, Thecc1EG026632, Thecc1EG019999, Thecc1EG039821, Thecc1EG026263, Thecc1EG032293, Thecc1EG034601, Thecc1EG021497, Thecc1EG038062, Thecc1EG012167, Thecc1EG033830, Thecc1EG036285, Thecc1EG011729, Thecc1EG035997, Thecc1EG000934, Thecc1EG012266,
Thecc1EG035652, Thecc1EG031955, Thecc1EG026751, Thecc1EG007125, Thecc1EG040745, Thecc1EG034057, Thecc1EG001033, Thecc1EG009505, Thecc1EG014959, Thecc1EG011475, Thecc1EG014654, Thecc1EG046761, Thecc1EG035257, Thecc1EG042309, Thecc1EG032976, Thecc1EG004665, Thecc1EG019255, Thecc1EG021013, Thecc1EG035467, Thecc1EG045756, Thecc1EG044345, Thecc1EG006421, Thecc1EG024085, Thecc1EG014817, Thecc1EG016949,
Thecc1EG002434, Thecc1EG006243, Thecc1EG021228, Thecc1EG025176, Thecc1EG030794, Thecc1EG015081, Thecc1EG030294, Thecc1EG020064, Thecc1EG014735, Thecc1EG004583, Thecc1EG036059, Thecc1EG042790, Thecc1EG031774, Thecc1EG020895, Thecc1EG000900, Thecc1EG014719, Thecc1EG016225, Thecc1EG037123, Thecc1EG034793, Thecc1EG006250, Thecc1EG030325, Thecc1EG002666, Thecc1EG019669, Thecc1EG006652, Thecc1EG034859,
Thecc1EG021827, Thecc1EG035218, Thecc1EG005090, Thecc1EG010257, Thecc1EG037712, Thecc1EG002718, Thecc1EG046399, Thecc1EG030913, Thecc1EG037635, Thecc1EG030067, Thecc1EG017297, Thecc1EG045363, Thecc1EG042399, Thecc1EG007699, Thecc1EG015717, Thecc1EG022927, Thecc1EG006383, Thecc1EG024858, Thecc1EG011436, Thecc1EG021375, Thecc1EG043378, Thecc1EG007421, Thecc1EG036968, Thecc1EG005405, Thecc1EG042768,
Thecc1EG014799, Thecc1EG010552, Thecc1EG025221, Thecc1EG007683, Thecc1EG011522, Thecc1EG036847, Thecc1EG016004, Thecc1EG037285, Thecc1EG030682, Thecc1EG005769, Thecc1EG014402, Thecc1EG028130, Thecc1EG007702, Thecc1EG019219, Thecc1EG037447, Thecc1EG035245, Thecc1EG020282, Thecc1EG034686, Thecc1EG036754, Thecc1EG041995, Thecc1EG022376, Thecc1EG029152, Thecc1EG046196, Thecc1EG001350, Thecc1EG008377,
Thecc1EG026186, Thecc1EG007233, Thecc1EG037495, Thecc1EG002020, Thecc1EG029574, Thecc1EG000269, Thecc1EG036785, Thecc1EG029217, Thecc1EG034004, Thecc1EG017391, Thecc1EG016471, Thecc1EG046409, Thecc1EG033030, Thecc1EG015806, Thecc1EG034813, Thecc1EG002837, Thecc1EG006855, Thecc1EG035558, Thecc1EG024932, Thecc1EG030321, Thecc1EG042792, Thecc1EG001466, Thecc1EG019377, Thecc1EG037207, Thecc1EG021762,
Thecc1EG037048, Thecc1EG029414, Thecc1EG015351, Thecc1EG026197, Thecc1EG020837, Thecc1EG042253, Thecc1EG038478, Thecc1EG012163, Thecc1EG033789, Thecc1EG007214, Thecc1EG031043, Thecc1EG041094, Thecc1EG029241, Thecc1EG046220, Thecc1EG034992, Thecc1EG014940, Thecc1EG035207, Thecc1EG001114, Thecc1EG006397, Thecc1EG034128, Thecc1EG037270, Thecc1EG010413, Thecc1EG005079, Thecc1EG032149, Thecc1EG041474,
Thecc1EG017389, Thecc1EG037911, Thecc1EG029286, Thecc1EG025992, Thecc1EG001744, Thecc1EG030549, Thecc1EG037065, Thecc1EG034052, Thecc1EG031194, Thecc1EG000573, Thecc1EG042544, Thecc1EG042139, Thecc1EG022253, Thecc1EG045319, Thecc1EG035678, Thecc1EG018188, Thecc1EG025706, Thecc1EG006790, Thecc1EG000068, Thecc1EG006896, Thecc1EG037018, Thecc1EG030312, Thecc1EG041007, Thecc1EG006759, Thecc1EG040238,
Thecc1EG044377, Thecc1EG005549, Thecc1EG002451, Thecc1EG042646, Thecc1EG014307, Thecc1EG027172, Thecc1EG011619, Thecc1EG042203, Thecc1EG030525, Thecc1EG014703, Thecc1EG041899, Thecc1EG000388, Thecc1EG019384, Thecc1EG017452, Thecc1EG005409, Thecc1EG024333, Thecc1EG004661, Thecc1EG017372, Thecc1EG029052, Thecc1EG021385, Thecc1EG025637, Thecc1EG041693, Thecc1EG043657, Thecc1EG021296, Thecc1EG032477,
Thecc1EG036334
